# Coenzyme metabolism > iron-sulfur cluster assembly machinery > cytosolic CIA system > transfer phase > carrier protein (CIA2/AE7)

Organism: Triticum dicoccoides
Source: MapMan bin assignment (PLAZA 5.0)

Genes assigned to this bin (4):
- LOC119303329 (protein AE7-like 1)
- LOC119356362 (protein AE7-like)
- TRIDC2BG067810
- TRIDC5BG063550

Identifier: 7.11.3.2.2
Parent bin: Coenzyme metabolism > iron-sulfur cluster assembly machinery > cytosolic CIA system > transfer phase
